Lipooligosaccharide biosynthesis in Oxalicibacterium flavum

Class: Bacterial outer membrane biogenesis. Proteins placed by automatic annotation (unreviewed entries).

Other members. Genes: lgtB (GCM10007205_12580, A0A8J2UM11)
